Organism: Agrobacterium fabrum str. C58. Proteins placed by automatic annotation (unreviewed entries).

Member: aldose 1-epimerase (EC 5.1.3.3). Genes: Atu2719 (A9CHG5)
  alpha-D-glucose = beta-D-glucose [RHEA:10264]

Pathway: hexose metabolism (carbohydrate metabolism) in Agrobacterium fabrum str. C58.
